Organism: Daejeonella lutea. Proteins placed by automatic annotation (unreviewed entries).

Sub-pathway: menaquinol from 1,4-dihydroxy-2-naphthoate
Step 2 of 2: demethylmenaquinone methyltransferase (EC 2.1.1.163). Genes: menG (SAMN05661099_0170, A0A1T5A0G1)
  a 2-demethylmenaquinol + S-adenosyl-L-methionine = a menaquinol + S-adenosyl-L-homocysteine + H(+) [RHEA:42640]

Not placed at a step:
Member: futalosine hydrolase (EC 3.2.2.26). Genes: mqnB (SAMN05661099_2646, A0A1T5DW44)
  futalosine + H2O = dehypoxanthine futalosine + hypoxanthine [RHEA:25904]
Member: aminodeoxyfutalosine synthase (EC 2.5.1.120). Genes: mqnE (SAMN05661099_0729, A0A1T5AIK5)
  3-[(1-carboxyvinyl)-oxy]benzoate + S-adenosyl-L-methionine + H2O = 6-amino-6-deoxyfutalosine + hydrogencarbonate + L-methionine + H(+) [RHEA:33075]
Member: 5,8-dihydroxy-2-naphthoate synthase (EC 4.1.99.29). Genes: mqnD (SAMN05661099_2645, A0A1T5DVU3)
  cyclic dehypoxanthinylfutalosinate = 1,4-dihydroxy-6-naphthoate + dihydroxyacetone [RHEA:33087]
Member: chorismate dehydratase (EC 4.2.1.151). Genes: mqnA (SAMN05661099_0727, A0A1T5AHD0)
  chorismate = 3-[(1-carboxyvinyl)-oxy]benzoate + H2O [RHEA:40051]

Pathway: menaquinone biosynthesis (quinol/quinone metabolism) in Daejeonella lutea.
